Pathway: Homologous recombination - Planktothrix agardhii
KEGG pathway pagh03440
Organism: Planktothrix agardhii (Prokaryotes > Bacteria > Cyanobacteriota > Planktothrix)
Projected from a reference pathway through KEGG orthologs, so not all of it need apply to this organism.
Only part of this genome's gene assignments is listed here.
Class: Genetic Information Processing > Replication and repair

Homologous recombination (HR) is essential for the accurate repair of DNA double-strand breaks (DSBs), potentially lethal lesions. HR takes place in the late S-G2 phase of the cell cycle and involves the generation of a single-stranded region of DNA, followed by strand invasion, formation of a Holliday junction, DNA synthesis using the intact strand as a template, branch migration and resolution. It is investigated that RecA/Rad51 family proteins play a central role. The breast cancer susceptibility protein Brca2 and the RecQ helicase BLM (Bloom syndrome mutated) are tumor suppressors that maintain genome integrity, at least in part, through HR.

[Genes]
  pnp (NIES204_03770): polyribonucleotide nucleotidyltransferase [K00962; EC 2.7.7.8]
  ruvC (NIES204_03400): Holliday junction resolvase [K01159; EC 3.1.21.10]
  dnaB (NIES204_38410): putative replicative DNA helicase [K02314; EC 5.6.2.3]
  NIES204_42140: replicative DNA helicase [K02314; EC 5.6.2.3]
  dnaG (NIES204_32460): DNA primase [K02316; EC 2.7.7.101]
  polA (NIES204_18180): DNA polymerase I [K02335; EC 2.7.7.7]
  NIES204_02080: DNA polymerase III, alpha subunit [K02337; EC 2.7.7.7]
  NIES204_22140: nucleic acid-binding OB-fold tRNA/helicase-type protein [K02337; EC 2.7.7.7]
  dnaN (NIES204_25990): DNA polymerase III beta subunit [K02338; EC 2.7.7.7]
  holA (NIES204_11630): DNA polymerase III delta subunit [K02340; EC 2.7.7.7]
  holB (NIES204_11830): DNA polymerase III delta prime subunit [K02341; EC 2.7.7.7]
  NIES204_09710: DNA polymerase III, subunits gamma and tau [K02343; EC 2.7.7.7]
  NIES204_07620: exonuclease SbcC [K03546]
  ruvB (NIES204_26910): Holliday junction DNA helicase B [K03551; EC 5.6.2.4]
  recA (NIES204_09600): recombination protein RecA [K03553]
  recF_2 (NIES204_26540): DNA replication and repair protein RecF [K03629]
  recN (NIES204_12310): DNA repair protein RecN (Recombination protein N) [K03631]
  NIES204_35830: ATP-dependent DNA helicase RecQ [K03654; EC 5.6.2.4]
  NIES204_38850: ATP-dependent DNA helicase [K03654; EC 5.6.2.4]
  recG (NIES204_07060): ATP-dependent DNA helicase RecG [K03655; EC 5.6.2.4]
  pcrA (NIES204_02660): ATP-dependent DNA helicase PcrA [K03657; EC 5.6.2.4]
  NIES204_22150: UvrD/REP helicase [K03657; EC 5.6.2.4]
  NIES204_02700: primosome assembly protein PriA [K04066; EC 5.6.2.4]
  recR (NIES204_20780): recombination protein RecR [K06187]
  NIES204_30720: single-stranded-DNA-specific exonuclease RecJ [K07462; EC 3.1.-.-]
